Organism: Pseudarthrobacter equi. Proteins placed by automatic annotation (unreviewed entries).

Sub-pathway: (S)-allantoin from urate
Step 1 of 3: factor independent urate hydroxylase (EC 1.7.3.3). Genes: SAMN04489743_3646 (A0A1H2BF30)
  urate + O2 + H2O = 5-hydroxyisourate + H2O2 [RHEA:21368]

Pathway: urate degradation (purine metabolism) in Pseudarthrobacter equi.
